Malonyl-CoA biosynthesis in Qipengyuania gaetbuli

Class: Lipid metabolism. Proteins placed by automatic annotation (unreviewed entries).

Sub-pathway: malonyl-CoA from acetyl-CoA
Step 1 of 1: biotin carboxylase (EC 6.3.4.14). Genes: accC (GRI42_06710, A0A844XYU6)
  N(6)-biotinyl-L-lysyl-[protein] + hydrogencarbonate + ATP = N(6)-carboxybiotinyl-L-lysyl-[protein] + ADP + phosphate + H(+) [RHEA:13501]
Step 1 of 1: acetyl-CoA carboxytransferase (EC 2.1.3.15). Genes: accA (GRI42_05690, A0A844XYZ7), accD (GRI42_04840, A0A844XZ74)
  N(6)-carboxybiotinyl-L-lysyl-[protein] + acetyl-CoA = N(6)-biotinyl-L-lysyl-[protein] + malonyl-CoA [RHEA:54728]
